# Protein modification > glycosylation > O-linked glycosylation > hydroxyproline O-linked glycosylation > arabinosyltransferase (RRA)

Organism: Trifolium pratense
Source: MapMan bin assignment (PLAZA 5.0)

Genes assigned to this bin (2):
- TPR.G29751
- TPR.G28532

Identifier: 18.1.2.1.4
Parent bin: Protein modification > glycosylation > O-linked glycosylation > hydroxyproline O-linked glycosylation
